# Vitamin B6 metabolism - Draconibacterium halophilum
KEGG pathway drc00750
Organism: Draconibacterium halophilum (Prokaryotes > Bacteria > Bacteroidota > Draconibacterium)
Genes are placed on KEGG's reference pathway by orthology. The organism may not use every step.
Only part of this genome's gene assignments is listed here.
Class: Metabolism > Metabolism of cofactors and vitamins

## Reactions
- 4-Phospho-D-erythronate <=> 2-Oxo-3-hydroxy-4-phosphobutanoate. 4-Phospho-D-erythronate + NAD+ <=> 2-Oxo-3-hydroxy-4-phosphobutanoate + NADH + H+ (R04210, EC 1.1.1.290). Catalysed by erythronate-4-phosphate dehydrogenase: pdxB (G0Q07_10480).
- 2-Oxo-3-hydroxy-4-phosphobutanoate <=> O-Phospho-4-hydroxy-L-threonine. O-Phospho-4-hydroxy-L-threonine + 2-Oxoglutarate <=> 2-Oxo-3-hydroxy-4-phosphobutanoate + L-Glutamate (R05085, EC 2.6.1.52). Catalysed by phosphoserine aminotransferase: serC (G0Q07_05680).
- Pyridoxine phosphate => Pyridoxal phosphate. Pyridoxine phosphate + Oxygen <=> Hydrogen peroxide + Pyridoxal phosphate (R00278, EC 1.4.3.5). Catalysed by pyridoxamine 5'-phosphate oxidase: pdxH (G0Q07_08640).
- O-Phospho-4-hydroxy-L-threonine => 4-Hydroxy-L-threonine. O-Phospho-4-hydroxy-L-threonine + H2O <=> 4-Hydroxy-L-threonine + Orthophosphate (R05086, EC 4.2.3.1). Catalysed by threonine synthase: thrC (G0Q07_15250).
- Pyridoxine <=> Pyridoxal. Pyridoxine + Oxygen <=> Pyridoxal + Hydrogen peroxide (R01711, EC 1.4.3.5). Catalysed by pyridoxamine 5'-phosphate oxidase: pdxH.
- Pyridoxamine phosphate => Pyridoxal phosphate. Pyridoxamine phosphate + H2O + Oxygen <=> Pyridoxal phosphate + Ammonia + Hydrogen peroxide (R00277, EC 1.4.3.5). Catalysed by pyridoxamine 5'-phosphate oxidase: pdxH.
- Pyridoxamine <=> Pyridoxal. Pyridoxamine + H2O + Oxygen <=> Pyridoxal + Ammonia + Hydrogen peroxide (R01710, EC 1.4.3.5). Catalysed by pyridoxamine 5'-phosphate oxidase: pdxH.
